A KEGG organism pathway
Organism: Mesorhizobium sp. WSM1497 (Prokaryotes > Bacteria > Alphaproteobacteria > Mesorhizobium)
The steps and any description are KEGG's general ones. This genome's genes are matched to them by orthology.

Reactions
L-Glutamate => L-Glutamyl 5-phosphate. ATP + L-Glutamate <=> ADP + L-Glutamyl 5-phosphate (R00239, EC 2.7.2.11). Catalysed by glutamate 5-kinase: A9K65_006230.
L-Glutamyl 5-phosphate => L-Glutamate 5-semialdehyde. L-Glutamate 5-semialdehyde + Orthophosphate + NADP+ <=> L-Glutamyl 5-phosphate + NADPH + H+ (R03313, EC 1.2.1.41). Catalysed by glutamate-5-semialdehyde dehydrogenase: A9K65_006235.

This pathway is Carbapenem biosynthesis - Mesorhizobium sp. WSM1497.
KEGG pathway mesw00332
Class: Metabolism > Biosynthesis of other secondary metabolites
